One subsystem of AGORA2 Burkholderia cenocepacia MC0 3, a genome-scale metabolic model of Burkholderia cenocepacia MC0 3, version 2.01: 19 reactions and 18 genes.

- 2-Octaprenyl-3-methyl-6-methoxy-1,4-benzoquinone + NADPH + O2 -> H2O + NADP+ + 2-Octaprenyl-3-methyl-5-hydroxy-6-methoxy-1,4-benzoquinone in the cytosol. oxidoreductase (EC 1.14.13.-), encoded by 406425.4.505_16.peg. MetaNetX MNXR60025.
- S-Adenosyl-L-methionine + 2-Octaprenyl-3-methyl-5-hydroxy-6-methoxy-1,4-benzoquinone <-> S-Adenosyl-L-homocysteine + Ubiquinone-8 in the cytosol. 3-demethylubiquinone-9 3-o-methyltransferase (EC 2.1.1.64), encoded by 406425.4.1027_11.peg or 406425.4.1027_11.peg. MetaNetX MNXR85363.
- 2-Demethylmenaquinone 8 + S-Adenosyl-L-methionine <-> S-Adenosyl-L-homocysteine + H+ + Menaquinone 8 in the cytosol. S-adenosylmethione:2-demthylmenaquinone methyltransferase (menaquinone 8), encoded by 406425.4.2860.peg. MetaNetX MNXR68360.
- S-Adenosyl-L-methionine + Demethylphylloquinone <-> S-Adenosyl-L-homocysteine + H+ + phylloquinone in the cytosol. 2-heptaprenyl-1,4-naphthoquinone methyltransferase (EC 2.1.1.163) (EC 2.1.1.-), encoded by BCENMC03_RS30075. MetaNetX MNXR74897.
- 2-Demethylmenaquinol 8 + S-Adenosyl-L-methionine -> S-Adenosyl-L-homocysteine + H+ + Menaquinol 8 in the cytosol. S-adenosylmethione:2-demthylmenaquinole methyltransferase (menaquinone 8) (EC 2.1.1.163), no gene assigned. MetaNetX MNXR710.
- chorismate -> 4-hydroxybenzoate + Pyruvate in the cytosol. Chorismate pyruvate lyase (EC 4.1.3.40), encoded by 406425.4.2458_1.peg. MetaNetX MNXR1161.
- 4-hydroxybenzoate + all-trans-Octaprenyl diphosphate -> 3-Octaprenyl-4-hydroxybenzoate + Diphosphate in the cytosol. Hydroxybenzoate octaprenyltransferase (EC 2.5.1.39), encoded by 406425.4.719_4.peg. MetaNetX MNXR55621.
- 3-Octaprenyl-4-hydroxybenzoate + H+ -> 2-Octaprenylphenol + CO2 in the cytosol. Octaprenyl-hydroxybenzoate decarboxylase (EC 4.1.1.-), encoded by 406425.4.938_6.peg. MetaNetX MNXR3978.
- 2-Octaprenylphenol + H+ + NADPH + O2 -> 2-Octaprenyl-6-hydroxyphenol + H2O + NADP+ in the cytosol. R04987 (EC 1.14.13.-), encoded by 406425.4.505_16.peg. MetaNetX MNXR15867.
- 2-Octaprenyl-6-hydroxyphenol + S-Adenosyl-L-methionine -> 2-Octaprenyl-6-methoxyphenol + S-Adenosyl-L-homocysteine + H+ in the cytosol. 2-octaprenyl-6-hydroxyphenol methylase (EC 2.1.1.222, 2.1.1.64), encoded by 406425.4.1027_11.peg or 406425.4.1027_11.peg. MetaNetX MNXR3953.
- 2-Octaprenyl-6-methoxyphenol + O2 -> 2-Octaprenyl-6-methoxy-1,4-benzoquinone + H2O in the cytosol. 2-octaprenyl-6-methoxyphenol hydroxylase (EC 1.14.13.-), encoded by 406425.4.682.peg. MetaNetX MNXR80794.
- 2-Octaprenyl-6-methoxyphenol + 2 ATP + 3 H2O + NAD+ -> 2-Octaprenyl-6-methoxy-1,4-benzoquinol + 2 ADP + 3 H+ + NADH + 2 phosphate in the cytosol. 2-octaprenyl-6-methoxyphenol hydroxylase (anaerobic) (EC 1.14.13.-), no gene assigned.
- 2-Octaprenyl-6-methoxy-1,4-benzoquinol + S-Adenosyl-L-methionine -> 2-Octaprenyl-3-methyl-6-methoxy- 1,4-benzoquinol + S-Adenosyl-L-homocysteine + H+ in the cytosol. 2-Octaprenyl-6-methoxy-benzoquinol methylase (EC 2.1.1.201), no gene assigned. MetaNetX MNXR69584.
- 2-Octaprenyl-3-methyl-6-methoxy- 1,4-benzoquinol + 2 ATP + 3 H2O + NAD+ -> 2-Octaprenyl-3-methyl-5-hydroxy-6-methoxy-1,4-benzoquinol + 2 ADP + 3 H+ + NADH + 2 phosphate in the cytosol. 2-Octaprenyl-3-methyl-6-methoxy-1,4-benzoquinol hydroxylase (anaerobic) (EC 1.14.13.-), no gene assigned. MetaNetX MNXR69587.
- 2-Octaprenyl-3-methyl-5-hydroxy-6-methoxy-1,4-benzoquinol + S-Adenosyl-L-methionine -> S-Adenosyl-L-homocysteine + H+ + Ubiquinol-8 in the cytosol. 3-Dimethylubiquinonol 3-methyltransferase (EC 2.1.1.64), no gene assigned. MetaNetX MNXR1632.
- 2-Octaprenylphenol + 2 ATP + 3 H2O + NAD+ -> 2-Octaprenyl-6-hydroxyphenol + 2 ADP + 3 H+ + NADH + 2 phosphate in the cytosol. 2-Octaprenylphenol hydroxylase (anaerobic), no gene assigned. MetaNetX MNXR3981.
- H+ + O-Succinylbenzoyl-CoA -> 1,4-Dihydroxy-2-naphthoyl-CoA + H2O in the cytosol. 1,4-dihydroxy-2-naphthoyl-CoA synthase, encoded by BCENMC03_RS34205 or (WP_012339276.1 or BCENMC03_RS24120 or WP_012328500.1 or BCENMC03_RS15085 or BCENMC03_RS24125 or BCENMC03_RS08440 or BLS50_RS09690).
- chorismate <-> Isochorismate in the cytosol. isochorismate synthase (EC 5.4.99.6), encoded by 406425.4.6574.peg. MetaNetX MNXR3070.
- O-Succinylbenzoyl-CoA -> CoA + 1,4-Dihydroxy-2-naphthoate in the cytosol. naphthoate synthase (EC 4.1.3.36), encoded by 406425.4.4177.peg. MetaNetX MNXR3857.

Subsystem: Ubiquinone and other terpenoid-quinone biosynthesis